Isopentenyl diphosphate biosynthesis via DXP pathway in Azonexus fungiphilus

Class: Isoprenoid biosynthesis. Proteins placed by automatic annotation (unreviewed entries).

Sub-pathway: isopentenyl diphosphate from 1-deoxy-D-xylulose 5-phosphate
Step 1 of 6: 1-deoxy-D-xylulose-5-phosphate reductoisomerase (EC 1.1.1.267). Genes: dxr (DFR40_0820, A0A495WLB7)
  2-C-methyl-D-erythritol 4-phosphate + NADP(+) = 1-deoxy-D-xylulose 5-phosphate + NADPH + H(+) [RHEA:13717]
Step 2 of 6: 2-C-methyl-D-erythritol 4-phosphate cytidylyltransferase (EC 2.7.7.60). Genes: ispD (DFR40_0743, A0A495WHL5)
  2-C-methyl-D-erythritol 4-phosphate + CTP + H(+) = 4-CDP-2-C-methyl-D-erythritol + diphosphate [RHEA:13429]
Step 3 of 6: 4-(cytidine 5'-diphospho)-2-C-methyl-D-erythritol kinase (EC 2.7.1.148). Genes: ispE (DFR40_0249, A0A495WQS5)
  4-CDP-2-C-methyl-D-erythritol + ATP = 4-CDP-2-C-methyl-D-erythritol 2-phosphate + ADP + H(+) [RHEA:18437]
Step 4 of 6: 2-C-methyl-D-erythritol 2,4-cyclodiphosphate synthase (EC 4.6.1.12). Genes: ispF (DFR40_0742, A0A495WIY3)
  4-CDP-2-C-methyl-D-erythritol 2-phosphate = 2-C-methyl-D-erythritol 2,4-cyclic diphosphate + CMP [RHEA:23864]
Step 5 of 6: (E)-4-hydroxy-3-methylbut-2-enyl-diphosphate synthase (flavodoxin) (EC 1.17.7.3). Genes: ispG (DFR40_2104, A0A495W8Q3)
  (2E)-4-hydroxy-3-methylbut-2-enyl diphosphate + oxidized [flavodoxin] + H2O + 2 H(+) = 2-C-methyl-D-erythritol 2,4-cyclic diphosphate + reduced [flavodoxin] [RHEA:43604]
Step 6 of 6: 4-hydroxy-3-methylbut-2-enyl diphosphate reductase (EC 1.17.7.4). Genes: ispH (DFR40_1212, A0A495WHJ5)
  dimethylallyl diphosphate + 2 oxidized [2Fe-2S]-[ferredoxin] + H2O = (2E)-4-hydroxy-3-methylbut-2-enyl diphosphate + 2 reduced [2Fe-2S]-[ferredoxin] + 2 H(+) [RHEA:24825]
  isopentenyl diphosphate + 2 oxidized [2Fe-2S]-[ferredoxin] + H2O = (2E)-4-hydroxy-3-methylbut-2-enyl diphosphate + 2 reduced [2Fe-2S]-[ferredoxin] + 2 H(+) [RHEA:24488]
